Pathway: Valine, leucine and isoleucine degradation - Desulfobacca acetoxidans
KEGG pathway dao00280
Organism: Desulfobacca acetoxidans (Prokaryotes > Bacteria > Thermodesulfobacteriota > Desulfobacca)
The steps and any description are KEGG's general ones. This genome's genes are matched to them by orthology.
Only part of this genome's gene assignments is listed here.
Class: Metabolism > Amino acid metabolism

Propanoyl-CoA metabolism, propanoyl-CoA => succinyl-CoA (module M00741, partly present)
1. Propanoyl-CoA => (S)-Methylmalonyl-CoA. Reaction R01859.
2. (S)-Methylmalonyl-CoA <=> (R)-Methylmalonyl-CoA. (R)-Methylmalonyl-CoA <=> (S)-Methylmalonyl-CoA (R02765, EC 5.1.99.1). Catalysed by methylmalonyl-CoA/ethylmalonyl-CoA epimerase: Desac_0969.
3. (R)-Methylmalonyl-CoA <=> Succinyl-CoA (R00833, EC 5.4.99.2). Catalysed by methylmalonyl-CoA mutase, N-terminal domain: Desac_0568; methylmalonyl-CoA mutase, C-terminal domain: Desac_0569.

Further reactions
- L-Leucine <=> 4-Methyl-2-oxopentanoate. L-Leucine + 2-Oxoglutarate <=> 4-Methyl-2-oxopentanoate + L-Glutamate (R01090, EC 2.6.1.42). Catalysed by branched-chain amino acid aminotransferase: Desac_0224.
- L-Valine <=> 3-Methyl-2-oxobutanoic acid. L-Valine + 2-Oxoglutarate <=> 3-Methyl-2-oxobutanoic acid + L-Glutamate (R01214, EC 2.6.1.42). Catalysed by branched-chain amino acid aminotransferase: Desac_0224.
- L-Isoleucine <=> (S)-3-Methyl-2-oxopentanoic acid. L-Isoleucine + 2-Oxoglutarate <=> (S)-3-Methyl-2-oxopentanoic acid + L-Glutamate (R02199, EC 2.6.1.42). Catalysed by branched-chain amino acid aminotransferase: Desac_0224.
